Lipoic acid metabolism - Ligilactobacillus salivarius CECT 5713
KEGG pathway lsi00785
Organism: Ligilactobacillus salivarius CECT 5713 (Prokaryotes > Bacteria > Bacilli > Ligilactobacillus)
Projected from a reference pathway through KEGG orthologs, so not all of it need apply to this organism.
Class: Metabolism > Metabolism of cofactors and vitamins

[Pyruvate oxidation, pyruvate => acetyl-CoA (module M00307, complete in this genome)]
Step 1: Pyruvate + Thiamin diphosphate => 2-(alpha-Hydroxyethyl)thiamine diphosphate. Pyruvate + Thiamin diphosphate <=> 2-(alpha-Hydroxyethyl)thiamine diphosphate + CO2 (R00014, EC 1.2.4.1). Catalysed by pyruvate dehydrogenase E1 component subunit alpha: acoA (HN6_00130); pyruvate dehydrogenase E1 component subunit beta: acoB (HN6_00131).
Step 2: 2-(alpha-Hydroxyethyl)thiamine diphosphate + Enzyme N6-(lipoyl)lysine <=> [Dihydrolipoyllysine-residue acetyltransferase] S-acetyldihydrolipoyllysine + Thiamin diphosphate (R03270, EC 1.2.4.1). Catalysed by pyruvate dehydrogenase E1 component subunit alpha: acoA; pyruvate dehydrogenase E1 component subunit beta: acoB.
Step 3: [Dihydrolipoyllysine-residue acetyltransferase] S-acetyldihydrolipoyllysine => Acetyl-CoA + Enzyme N6-(dihydrolipoyl)lysine. Acetyl-CoA + Enzyme N6-(dihydrolipoyl)lysine <=> CoA + [Dihydrolipoyllysine-residue acetyltransferase] S-acetyldihydrolipoyllysine (R02569, EC 2.3.1.12). Catalysed by pyruvate dehydrogenase E2 component (dihydrolipoyllysine-residue acetyltransferase): aceF (HN6_00132).
Alternative to steps 1-3: Pyruvate => Acetyl-CoA. Pyruvate + CoA + NAD+ <=> Acetyl-CoA + CO2 + NADH + H+ (R00209, EC 1.2.1.104). Catalysed by pyruvate dehydrogenase E1 component subunit alpha: acoA; pyruvate dehydrogenase E1 component subunit beta: acoB; dihydrolipoyl dehydrogenase: lpd (HN6_00133); pyruvate dehydrogenase E2 component (dihydrolipoyllysine-residue acetyltransferase): aceF.
Step 4: Enzyme N6-(dihydrolipoyl)lysine <=> Enzyme N6-(lipoyl)lysine. Enzyme N6-(dihydrolipoyl)lysine + NAD+ <=> Enzyme N6-(lipoyl)lysine + NADH + H+ (R07618, EC 1.8.1.4). Catalysed by dihydrolipoyl dehydrogenase: lpd.

[Further reactions]
Dihydrolipoylprotein <=> Lipoylprotein. Dihydrolipoylprotein + NAD+ <=> Lipoylprotein + NADH + H+ (R03815, EC 1.8.1.4). Catalysed by dihydrolipoyl dehydrogenase: lpd.
(R)-Lipoate => Lipoyl-AMP. ATP + (R)-Lipoate <=> Diphosphate + Lipoyl-AMP (R07770, EC 6.3.1.20). Catalysed by lipoate---protein ligase: lplA (HN6_00134).
Octanoic acid => [Lipoyl-carrier protein E2]-N6-octanoyl-L-lysine. ATP + Octanoic acid + Lipoyl-carrier protein E2 <=> [Lipoyl-carrier protein E2]-N6-octanoyl-L-lysine + AMP + Diphosphate (R12429, EC 6.3.1.20). Catalysed by lipoate---protein ligase: lplA.
(R)-Lipoate => Lipoylprotein. ATP + (R)-Lipoate + Glycine cleavage system H <=> Lipoylprotein + AMP + Diphosphate (R12433, EC 6.3.1.20). Catalysed by lipoate---protein ligase: lplA.
Dihydrolipoate => Dihydrolipoyl-AMP. ATP + Dihydrolipoate <=> Dihydrolipoyl-AMP + Diphosphate (R12434). Catalysed by lipoate---protein ligase: lplA.
(R)-Lipoate => Enzyme N6-(lipoyl)lysine. ATP + (R)-Lipoate + Lipoyl-carrier protein E2 <=> Enzyme N6-(lipoyl)lysine + AMP + Diphosphate (R12449, EC 6.3.1.20). Catalysed by lipoate---protein ligase: lplA.

[Compounds on the reference map, across all species]
CO2; Ammonia; Pyruvate; Acetyl-CoA; 2-Oxoglutarate; Glycine; Thiamin diphosphate; Succinyl-CoA; Tetrahydrofolate; 3-Methyl-2-oxobutanoic acid; 5,10-Methylenetetrahydrofolate; 4-Methyl-2-oxopentanoate; 2-Oxoadipate; Glutaryl-CoA; 2-Methylpropanoyl-CoA; (S)-3-Methyl-2-oxopentanoic acid; [Protein]-S8-aminomethyldihydrolipoyllysine; Octanoyl-CoA; Lipoylprotein; Dihydrolipoate; 3-Methylbutanoyl-CoA; Dihydrolipoylprotein; 2-(alpha-Hydroxyethyl)thiamine diphosphate; 3-Carboxy-1-hydroxypropyl-ThPP; Octanoyl-[acp]; [Dihydrolipoyllysine-residue succinyltransferase] S-glutaryldihydrolipoyllysine; Octanoic acid; Enzyme N6-(lipoyl)lysine; Enzyme N6-(dihydrolipoyl)lysine; 3-Methyl-1-hydroxybutyl-ThPP; [Dihydrolipoyllysine-residue (2-methylpropanoyl)transferase] S-(3-methylbutanoyl)dihydrolipoyllysine; 2-Methyl-1-hydroxypropyl-ThPP; [Dihydrolipoyllysine-residue (2-methylpropanoyl)transferase] S-(2-methylpropanoyl)dihydrolipoyllysine; 2-Methyl-1-hydroxybutyl-ThPP; [Dihydrolipoyllysine-residue (2-methylpropanoyl)transferase] S-(2-methylbutanoyl)dihydrolipoyllysine; (S)-2-Methylbutanoyl-CoA; Lipoyl-AMP; (R)-Lipoate; [Dihydrolipoyllysine-residue succinyltransferase] S-succinyldihydrolipoyllysine; [Dihydrolipoyllysine-residue acetyltransferase] S-acetyldihydrolipoyllysine; [Glycine cleavage system H]-N6-octanoyl-L-lysine; [Lipoyl-carrier protein E2]-N6-octanoyl-L-lysine; Dihydrolipoyl-AMP; 4-Carboxy-1-hydroxybutyryl-ThPP

[Modules complete in this genome]
Pyruvate oxidation, pyruvate => acetyl-CoA (M00307)

[Related pathways]
Citrate cycle (TCA cycle); Fatty acid biosynthesis; Glycine, serine and threonine metabolism; Valine, leucine and isoleucine degradation; Lysine degradation; Pyruvate metabolism
